Organism: Beta vulgaris
Source: MapMan bin assignment (PLAZA 5.0)

Protease (1):
EL10Ac3g06606

Protease (1):
EL10Ac1g01055

Protease (1):
EL10Ac6g13669

Protease (2):
EL10Ac3g05470 EL10Ac4g07621

Peptidase (1):
EL10Ac7g17826

MapMan bin: Protein homeostasis > ubiquitin-proteasome system > ubiquitin-fold protein deconjugation > SUMO deconjugation
Identifier: 19.2.3.2
Parent bin: Protein homeostasis > ubiquitin-proteasome system > ubiquitin-fold protein deconjugation
Child terms with annotated genes: Protein homeostasis > ubiquitin-proteasome system > ubiquitin-fold protein deconjugation > SUMO deconjugation > protease (ELS) (1); Protein homeostasis > ubiquitin-proteasome system > ubiquitin-fold protein deconjugation > SUMO deconjugation > protease (SPF) (1); Protein homeostasis > ubiquitin-proteasome system > ubiquitin-fold protein deconjugation > SUMO deconjugation > protease (OTS) (1); Protein homeostasis > ubiquitin-proteasome system > ubiquitin-fold protein deconjugation > SUMO deconjugation > protease (FUG) (2); Protein homeostasis > ubiquitin-proteasome system > ubiquitin-fold protein deconjugation > SUMO deconjugation > peptidase (DeSI) (1)
